Organism: Thermocladium modestius. Proteins placed by automatic annotation (unreviewed entries).

Member: 7-cyano-7-deazaguanine synthase (EC 6.3.4.20). Genes: queC (GCM10007981_18360, A0A830GXL3)
  7-carboxy-7-carbaguanine + NH4(+) + 2 ATP = 7-cyano-7-carbaguanine + 2 AMP + 2 diphosphate + 2 H(+) [RHEA:27982]

Pathway: 7-cyano-7-deazaguanine biosynthesis (purine metabolism) in Thermocladium modestius.
